Folate biosynthesis - Francisella frigiditurris
KEGG pathway frc00790
Organism: Francisella frigiditurris (Prokaryotes > Bacteria > other Gammaproteobacteria > Francisella)
Projected from a reference pathway through KEGG orthologs, so not all of it need apply to this organism.
Class: Metabolism > Metabolism of cofactors and vitamins

## Tetrahydrofolate biosynthesis, GTP => THF (module M00126, partly present)
1) GTP => Formamidopyrimidine nucleoside triphosphate. GTP + H2O <=> Formamidopyrimidine nucleoside triphosphate (R00428, EC 3.5.4.16). Catalysed by GTP cyclohydrolase IA: KX01_1162.
2) Formamidopyrimidine nucleoside triphosphate => 2,5-Diaminopyrimidine nucleoside triphosphate. Formamidopyrimidine nucleoside triphosphate + H2O <=> 2,5-Diaminopyrimidine nucleoside triphosphate + Formate (R05046, EC 3.5.4.16). Catalysed by GTP cyclohydrolase IA: KX01_1162.
3) 2,5-Diaminopyrimidine nucleoside triphosphate <=> 2,5-Diamino-6-(5'-triphosphoryl-3',4'-trihydroxy-2'-oxopentyl)-amino-4-oxopyrimidine (R05048, EC 3.5.4.16). Catalysed by GTP cyclohydrolase IA: KX01_1162.
4) 2,5-Diamino-6-(5'-triphosphoryl-3',4'-trihydroxy-2'-oxopentyl)-amino-4-oxopyrimidine => 7,8-Dihydroneopterin 3'-triphosphate. 7,8-Dihydroneopterin 3'-triphosphate + H2O <=> 2,5-Diamino-6-(5'-triphosphoryl-3',4'-trihydroxy-2'-oxopentyl)-amino-4-oxopyrimidine (R04639, EC 3.5.4.16). Catalysed by GTP cyclohydrolase IA: KX01_1162.
5) 7,8-Dihydroneopterin 3'-triphosphate => Dihydroneopterin phosphate. Reaction R04638. No gene is listed for this step.
6) Dihydroneopterin phosphate => 7,8-Dihydroneopterin. Reaction R04621. No gene is listed for this step.
7) 7,8-Dihydroneopterin => 6-(Hydroxymethyl)-7,8-dihydropterin. 7,8-Dihydroneopterin <=> Glycolaldehyde + 6-(Hydroxymethyl)-7,8-dihydropterin (R03504, EC 4.1.2.25). Catalysed by 7,8-dihydroneopterin aldolase/epimerase/oxygenase: KX01_1303.
8) 6-(Hydroxymethyl)-7,8-dihydropterin => 6-Hydroxymethyl-7,8-dihydropterin diphosphate. ATP + 6-(Hydroxymethyl)-7,8-dihydropterin <=> AMP + 6-Hydroxymethyl-7,8-dihydropterin diphosphate (R03503, EC 2.7.6.3). Catalysed by 2-amino-4-hydroxy-6-hydroxymethyldihydropteridine diphosphokinase / dihydropteroate synthase: folK (KX01_1304).
9) From the product of step 7: 6-(Hydroxymethyl)-7,8-dihydropterin => Dihydropteroate. 6-(Hydroxymethyl)-7,8-dihydropterin + 4-Aminobenzoate <=> Dihydropteroate + H2O (R03066, EC 2.5.1.15). Catalysed by 2-amino-4-hydroxy-6-hydroxymethyldihydropteridine diphosphokinase / dihydropteroate synthase: folK.
10) From the product of step 8: 6-Hydroxymethyl-7,8-dihydropterin diphosphate => Dihydropteroate. 6-Hydroxymethyl-7,8-dihydropterin diphosphate + 4-Aminobenzoate <=> Diphosphate + Dihydropteroate (R03067, EC 2.5.1.15). Catalysed by 2-amino-4-hydroxy-6-hydroxymethyldihydropteridine diphosphokinase / dihydropteroate synthase: folK.
11) Dihydropteroate => Dihydrofolate. ATP + Dihydropteroate + L-Glutamate <=> ADP + Orthophosphate + Dihydrofolate (R02237, EC 6.3.2.12, 6.3.2.17). Catalysed by dihydrofolate synthase / folylpolyglutamate synthase: folC (KX01_142).
12) Dihydrofolate <=> Tetrahydrofolate. Tetrahydrofolate + NAD+ <=> Dihydrofolate + NADH + H+ (R00936, EC 1.5.1.3). Catalysed by dihydrofolate reductase: dfrA (KX01_189). Alternatively: Tetrahydrofolate + NADP+ <=> Dihydrofolate + NADPH + H+ (R00939, EC 1.5.1.3). Catalysed by dihydrofolate reductase: dfrA.

## Further reactions
- GTP => 2,5-Diamino-6-(5-phospho-D-ribosylamino)pyrimidin-4(3H)-one. GTP + 4 H2O <=> Formate + 2,5-Diamino-6-(5-phospho-D-ribosylamino)pyrimidin-4(3H)-one + 2 Orthophosphate (R00425, EC 3.5.4.25). Catalysed by 3,4-dihydroxy 2-butanone 4-phosphate synthase / GTP cyclohydrolase II: ribB (KX01_407).
- 7,8-Dihydroneopterin => 7,8-Dihydroxanthopterin. 7,8-Dihydroneopterin + Oxygen <=> 7,8-Dihydroxanthopterin + Formate + Glycolaldehyde (R11037, EC 1.13.11.81). Catalysed by 7,8-dihydroneopterin aldolase/epimerase/oxygenase: KX01_1303.
- 7,8-Dihydroneopterin <=> 7,8-Dihydromonapterin (R11073, EC 5.1.99.8). Catalysed by 7,8-dihydroneopterin aldolase/epimerase/oxygenase: KX01_1303.
- Dihydrofolate <=> Folate. Dihydrofolate + NAD+ <=> Folate + NADH + H+ (R02235, EC 1.5.1.3). Catalysed by dihydrofolate reductase: dfrA.
- Folate => Tetrahydrofolate. Tetrahydrofolate + 2 NAD+ <=> Folate + 2 NADH + 2 H+ (R00937, EC 1.5.1.3). Catalysed by dihydrofolate reductase: dfrA.
- Tetrahydrofolate <=> THF-L-glutamate. ATP + Tetrahydrofolate + L-Glutamate <=> ADP + Orthophosphate + THF-L-glutamate (R00942, EC 6.3.2.17). Catalysed by dihydrofolate synthase / folylpolyglutamate synthase: folC.
- Folate => Tetrahydrofolate. Tetrahydrofolate + 2 NADP+ <=> Folate + 2 NADPH + 2 H+ (R00940, EC 1.5.1.3). Catalysed by dihydrofolate reductase: dfrA.
- Dihydrofolate <=> Folate. Dihydrofolate + NADP+ <=> Folate + NADPH + H+ (R02236, EC 1.5.1.3). Catalysed by dihydrofolate reductase: dfrA.
- 7,8-Dihydrobiopterin => Tetrahydrobiopterin. Tetrahydrobiopterin + NADP+ <=> 7,8-Dihydrobiopterin + NADPH + H+ (R11765, EC 1.5.1.3). Catalysed by dihydrofolate reductase: dfrA.
- Chorismate => 4-Amino-4-deoxychorismate. Chorismate + L-Glutamine <=> 4-Amino-4-deoxychorismate + L-Glutamate (R01716, EC 2.6.1.85). Catalysed by para-aminobenzoate synthetase / 4-amino-4-deoxychorismate lyase: KX01_1153.
- 4-Amino-4-deoxychorismate => 4-Aminobenzoate. 4-Amino-4-deoxychorismate <=> 4-Aminobenzoate + Pyruvate (R05553, EC 4.1.3.38). Catalysed by para-aminobenzoate synthetase / 4-amino-4-deoxychorismate lyase: KX01_1153.
- THF-polyglutamate <=> THF-polyglutamate. ATP + THF-polyglutamate(n) + L-Glutamate <=> ADP + Orthophosphate + THF-polyglutamate(n+1) (R04241, EC 6.3.2.17). Catalysed by dihydrofolate synthase / folylpolyglutamate synthase: folC.

## Compounds on the reference map, across all species
GTP; Tetrahydrofolate; 5-Phospho-alpha-D-ribose 1-diphosphate; 4-Hydroxybenzoate; Chorismate; Glycolaldehyde; Dihydrobiopterin; Tetrahydrobiopterin; Dihydrofolate; Folate; 4-Aminobenzoate; Sepiapterin; Dihydropteroate; 5,6,7,8-Tetrahydromethanopterin; 6-(Hydroxymethyl)-7,8-dihydropterin; 2,5-Diamino-6-(5-phospho-D-ribosylamino)pyrimidin-4(3H)-one; Pyrimidodiazepine; 7,8-Dihydrobiopterin; THF-polyglutamate; 6-Pyruvoyltetrahydropterin; 6-Lactoyl-5,6,7,8-tetrahydropterin; 6-Hydroxymethyl-7,8-dihydropterin diphosphate; 7,8-Dihydroneopterin; 7,8-Dihydroneopterin 3'-triphosphate; Formamidopyrimidine nucleoside triphosphate; 2,5-Diaminopyrimidine nucleoside triphosphate; Molybdopterin; Dihydroneopterin phosphate; Neopterin; 7,8-Dihydromethanopterin; 2,5-Diamino-6-(5'-triphosphoryl-3',4'-trihydroxy-2'-oxopentyl)-amino-4-oxopyrimidine; Biopterin; THF-L-glutamate; 4-Amino-4-deoxychorismate; 4a-Hydroxytetrahydrobiopterin; 7-Cyano-7-carbaguanine; 7-Aminomethyl-7-carbaguanine; Molybdoenzyme molybdenum cofactor; Precursor Z; Tetrahydrosarcinapterin; Adenylated molybdopterin; Guanylyl molybdenum cofactor; 6-Carboxy-5,6,7,8-tetrahydropterin; 7-Carboxy-7-carbaguanine; L-threo-Tetrahydrobiopterin; 4-(beta-D-Ribofuranosyl)aniline 5'-phosphate; N-[(7,8-Dihydropterin-6-yl)methyl]-4-(beta-D-ribofuranosyl)aniline 5'-phosphate; 7,8-Dihydroneopterin 2'-phosphate; 7,8-Dihydroneopterin 2',3'-cyclic phosphate; 5,6,7,8-Tetrahydromonapterin; 7,8-Dihydromonapterin; 7,8-Dihydroxanthopterin; 7,8-Dihydromonapterin 3'-triphosphate; 4-(beta-D-Ribofuranosyl)phenol 5'-phosphate; (8S)-3',8-Cyclo-7,8-dihydroguanosine 5'-triphosphate; Cytidylyl molybdenum cofactor; Thio-molybdenum cofactor; 6-(1'-Hydroxy-2'-oxopropyl)-tetrahydropterin

## Related pathways
- Purine metabolism; Benzoate degradation; Phenylalanine, tyrosine and tryptophan biosynthesis; One carbon pool by folate; Methane metabolism
